One subsystem of Gut microbiome atlas model msp_0187, a genome-scale metabolic model of Bacteroides togonis (metagenomic species pangenome msp_0187): 4 reactions.
The model file names no subsystems; reactions are grouped by the subsystem or pathway that their identifiers have in BiGG, VMH, KEGG or MetaCyc, so a group may be only a fragment of its pathway.

- Phosphate + Acetyl-CoA + H+ ⇌ CoA + Acetylphosphate in the cytosol. Acetyl-CoA:orthophosphate acetyltransferase (EC 2.3.1.8), no gene assigned.
- ADP + Acetylphosphate → ATP + Acetate + H+ in the cytosol. ATP:acetate phosphotransferase (EC 2.7.2.1, 2.7.2.15), no gene assigned.
- O2 + 2-Oxoglutarate + Taurine → CO2 + Succinate + Sulfite + Aminoacetaldehyde in the cytosol. Taurine, 2-oxoglutarate:O2 oxidoreductase (sulfite-forming) (EC 1.14.11.17), no gene assigned.
- H+ + Taurine + (5-L-Glutamyl)-peptide ⇌ 5-Glutamyl-taurine + Peptide in the cytosol. (5-Glutamyl)-peptide:amino-acid 5-glutamyltransferase (EC 2.3.2.2), no gene assigned.

Subsystem: Taurine and hypotaurine metabolism